Cell division > asymmetric cell division > polarity scaffold protein (POLAR)
Manihot esculenta, MapMan bin assignment (MapMan store resource 540)

Identifier: 13.8.6
Parent bin: Cell division > asymmetric cell division

Genes assigned to this bin (3):
- LOC110602830 (protein POLAR-like 1)
- LOC110603090 (uncharacterized LOC110603090)
- manes.05g197100
